Carubv10025387m.g targets
Capsella rubella, PlantRegMap

Method: promoter scan with the factor's binding motif, no further support

Genes with the motif in their promoter (172):
Carubv10000485m.g Carubv10000543m.g Carubv10000642m.g Carubv10000700m.g Carubv10001183m.g Carubv10001285m.g Carubv10001359m.g Carubv10001491m.g Carubv10001505m.g Carubv10001619m.g Carubv10001984m.g Carubv10002061m.g Carubv10002201m.g Carubv10002245m.g Carubv10002248m.g Carubv10002408m.g Carubv10002622m.g Carubv10002672m.g Carubv10002737m.g Carubv10002852m.g Carubv10002990m.g Carubv10003145m.g Carubv10003344m.g Carubv10003398m.g Carubv10003577m.g
Carubv10003645m.g Carubv10003669m.g Carubv10003837m.g Carubv10003838m.g Carubv10004011m.g Carubv10004023m.g Carubv10004648m.g Carubv10004702m.g Carubv10004869m.g Carubv10004926m.g Carubv10005077m.g Carubv10005396m.g Carubv10005993m.g Carubv10006274m.g Carubv10006379m.g Carubv10006597m.g Carubv10006731m.g Carubv10006892m.g Carubv10006937m.g Carubv10007180m.g Carubv10007266m.g Carubv10007335m.g Carubv10007347m.g Carubv10007371m.g Carubv10007471m.g
Carubv10007550m.g Carubv10008072m.g Carubv10008257m.g Carubv10008291m.g Carubv10008376m.g Carubv10008695m.g Carubv10008716m.g Carubv10008925m.g Carubv10009003m.g Carubv10009483m.g Carubv10009816m.g Carubv10010019m.g Carubv10010263m.g Carubv10010416m.g Carubv10010891m.g Carubv10010893m.g Carubv10011081m.g Carubv10011143m.g Carubv10011229m.g Carubv10011259m.g Carubv10011351m.g Carubv10011412m.g Carubv10011622m.g Carubv10011623m.g Carubv10011664m.g
Carubv10011795m.g Carubv10011818m.g Carubv10011829m.g Carubv10011892m.g Carubv10012047m.g Carubv10012079m.g Carubv10012098m.g Carubv10012193m.g Carubv10012271m.g Carubv10012278m.g Carubv10012443m.g Carubv10012689m.g Carubv10012962m.g Carubv10013141m.g Carubv10013275m.g Carubv10013459m.g Carubv10013506m.g Carubv10013572m.g Carubv10013606m.g Carubv10013637m.g Carubv10013895m.g Carubv10014355m.g Carubv10014455m.g Carubv10014840m.g Carubv10015211m.g
Carubv10015240m.g Carubv10015260m.g Carubv10015379m.g Carubv10015536m.g Carubv10015592m.g Carubv10015724m.g Carubv10016154m.g Carubv10016233m.g Carubv10016414m.g Carubv10016480m.g Carubv10016704m.g Carubv10017004m.g Carubv10017053m.g Carubv10017239m.g Carubv10017407m.g Carubv10017530m.g Carubv10017575m.g Carubv10018252m.g Carubv10018280m.g Carubv10018365m.g Carubv10018695m.g Carubv10018828m.g Carubv10018914m.g Carubv10019121m.g Carubv10019609m.g
Carubv10019821m.g Carubv10020144m.g Carubv10020310m.g Carubv10020316m.g Carubv10020772m.g Carubv10020842m.g Carubv10020848m.g Carubv10020989m.g Carubv10021085m.g Carubv10021579m.g Carubv10021741m.g Carubv10021761m.g Carubv10021888m.g Carubv10021983m.g Carubv10022088m.g Carubv10022205m.g Carubv10022247m.g Carubv10022402m.g Carubv10022829m.g Carubv10023103m.g Carubv10023405m.g Carubv10023598m.g Carubv10024291m.g Carubv10025043m.g Carubv10025240m.g
Carubv10025713m.g Carubv10025955m.g Carubv10026039m.g Carubv10026060m.g Carubv10026297m.g Carubv10026318m.g Carubv10026366m.g Carubv10026392m.g Carubv10026475m.g Carubv10026490m.g Carubv10026542m.g Carubv10026577m.g Carubv10026664m.g Carubv10026767m.g Carubv10027328m.g Carubv10027384m.g Carubv10027669m.g Carubv10027686m.g Carubv10027992m.g Carubv10028122m.g Carubv10028171m.g Carubv10028544m.g
